L-lysine degradation via saccharopine pathway in Pedobacter cryotolerans

Class: Amino-acid degradation. Proteins placed by automatic annotation (unreviewed entries).

Sub-pathway: glutaryl-CoA from L-lysine
Step 6 of 6: dihydrolipoyllysine-residue succinyltransferase (EC 2.3.1.61). Genes: odhB (FA045_11890, A0A4V5NXU7)
  N(6)-[(R)-dihydrolipoyl]-L-lysyl-[protein] + succinyl-CoA = N(6)-[(R)-S(8)-succinyldihydrolipoyl]-L-lysyl-[protein] + CoA [RHEA:15213]
